Organism: Oryza nivara. Proteins placed by automatic annotation (unreviewed entries).

Member: molybdopterin-synthase adenylyltransferase (EC 2.7.7.80); molybdopterin synthase sulfurtransferase (EC 2.8.1.11). Genes: MOCS3 (A0A0E0G7J7)
  [molybdopterin-synthase sulfur-carrier protein]-C-terminal Gly-Gly + ATP + H(+) = [molybdopterin-synthase sulfur-carrier protein]-C-terminal Gly-Gly-AMP + diphosphate [RHEA:43616]
  [molybdopterin-synthase sulfur-carrier protein]-C-terminal Gly-Gly-AMP + S-sulfanyl-L-cysteinyl-[cysteine desulfurase] + AH2 = [molybdopterin-synthase sulfur-carrier protein]-C-terminal-Gly-aminoethanethioate + L-cysteinyl-[cysteine desulfurase] + A + AMP + 2 H(+) [RHEA:48612]
Member: molybdopterin synthase sulfurtransferase (EC 2.8.1.11); molybdopterin-synthase adenylyltransferase (EC 2.7.7.80). Genes: MOCS3 (A0A0E0GE89)
  [molybdopterin-synthase sulfur-carrier protein]-C-terminal Gly-Gly-AMP + S-sulfanyl-L-cysteinyl-[cysteine desulfurase] + AH2 = [molybdopterin-synthase sulfur-carrier protein]-C-terminal-Gly-aminoethanethioate + L-cysteinyl-[cysteine desulfurase] + A + AMP + 2 H(+) [RHEA:48612]
  [molybdopterin-synthase sulfur-carrier protein]-C-terminal Gly-Gly + ATP + H(+) = [molybdopterin-synthase sulfur-carrier protein]-C-terminal Gly-Gly-AMP + diphosphate [RHEA:43616]
Member: tRNA carboxymethyluridine synthase (EC 2.3.1.311). Genes: ONIVA04G14660 (A0A0E0H2B1)
  uridine(34) in tRNA + acetyl-CoA + S-adenosyl-L-methionine + H2O = 5-(carboxymethyl)uridine(34) in tRNA + 5'-deoxyadenosine + L-methionine + CoA + 2 H(+) [RHEA:61020]
Other members. Genes: NCS6 (A0A0E0GDB7), ONIVA03G07700 (A0A0E0GIE1), ONIVA03G14280 (A0A0E0GKW4), ONIVA06G26230 (A0A0E0HTZ5), ONIVA07G11610 (A0A0E0I0B4), ONIVA07G17190 (A0A0E0I2D9), ONIVA12G15950 (A0A0E0JBT1)

Pathway: 5-methoxycarbonylmethyl-2-thiouridine-tRNA biosynthesis (trna modification) in Oryza nivara.
